One subsystem of Corynebacterium-Pseudopelargi (paromita98/RECONSTRUCTION-OF-GENOME-SCALE-METABOLIC-MODEL), a genome-scale metabolic model of Corynebacterium pseudopelargi: 3 reactions and 2 genes.

reaction | equation | compartment | EC | gene rule | PMID
O-acetyl-L-homoserine:methanethiol 3-amino-3-carboxypropyltransferase | MTTL + O-Acetyl-L-homoserine -> H+ + L-Methionine + Acetate | cytosol | 2.5.1.49 | NZ_CP033898_1_1880594_1881892 | -
O-acetyl-L-homoserine:hydrogen sulfide S-(3-amino-3-carboxypropyl)transferase | O-Acetyl-L-homoserine + H2S -> Acetate + Homocysteine | cytosol | 2.5.1.49 | NZ_CP033898_1_1880594_1881892 | -
O3-acetyl-L-serine:thiosulfate 2-amino-2-carboxyethyltransferase (reducing, L-cysteine-forming) | O-Acetyl-L-serine + H2S2O3 + trdrd -> H+ + Acetate + L-Cysteine + Sulfite + trdox | cytosol | 2.5.1.49 | NZ_CP033898_1_1880594_1881892 or NZ_CP033898_1_444458_443538 | -

Genes: NZ_CP033898_1_1880594_1881892, NZ_CP033898_1_444458_443538

Subsystem: S-methyl-5-thio-alpha-D-ribose 1-phosphate degradation III